Pathway: Glycolysis / Gluconeogenesis - Seonamhaeicola sp. S2-3
KEGG pathway seon00010
Organism: Seonamhaeicola sp. S2-3 (Prokaryotes > Bacteria > Bacteroidota > Seonamhaeicola)
Derived from the reference map by orthology, which does not show that the pathway is active here.
Class: Metabolism > Carbohydrate metabolism

[Gluconeogenesis, oxaloacetate => fructose-6P (module M00003, complete in this genome)]
(1) Oxaloacetate => Phosphoenolpyruvate. ATP + Oxaloacetate <=> ADP + Phosphoenolpyruvate + CO2 (R00341, EC 4.1.1.49). Catalysed by phosphoenolpyruvate carboxykinase (ATP): BWZ22_01115, BWZ22_04985.
(2) Phosphoenolpyruvate <=> 2-Phospho-D-glycerate. 2-Phospho-D-glycerate <=> Phosphoenolpyruvate + H2O (R00658, EC 4.2.1.11). Catalysed by enolase 1/2/3: BWZ22_03445.
(3) 2-Phospho-D-glycerate <=> 3-Phospho-D-glycerate (R01518, EC 5.4.2.12). Catalysed by 2,3-bisphosphoglycerate-independent phosphoglycerate mutase: BWZ22_16340.
(4) 3-Phospho-D-glycerate <=> 3-Phospho-D-glyceroyl phosphate. ATP + 3-Phospho-D-glycerate <=> ADP + 3-Phospho-D-glyceroyl phosphate (R01512, EC 2.7.2.3). Catalysed by phosphoglycerate kinase: BWZ22_06905.
(5) 3-Phospho-D-glyceroyl phosphate <=> D-Glyceraldehyde 3-phosphate. D-Glyceraldehyde 3-phosphate + Orthophosphate + NAD+ <=> 3-Phospho-D-glyceroyl phosphate + NADH + H+ (R01061, EC 1.2.1.12). Catalysed by glyceraldehyde 3-phosphate dehydrogenase (phosphorylating): BWZ22_00165, BWZ22_11995, BWZ22_15845.
(6) D-Glyceraldehyde 3-phosphate <=> Glycerone phosphate (R01015, EC 5.3.1.1). Catalysed by triosephosphate isomerase (TIM): BWZ22_11490.
(7) Glycerone phosphate + D-Glyceraldehyde 3-phosphate <=> D-Fructose 1,6-bisphosphate. D-Fructose 1,6-bisphosphate <=> Glycerone phosphate + D-Glyceraldehyde 3-phosphate (R01068, EC 4.1.2.13). Catalysed by fructose-bisphosphate aldolase, class II: BWZ22_11905.
(8) D-Fructose 1,6-bisphosphate => D-Fructose 6-phosphate. D-Fructose 1,6-bisphosphate + H2O <=> D-Fructose 6-phosphate + Orthophosphate (R00762, EC 3.1.3.11). Catalysed by fructose-1,6-bisphosphatase I: BWZ22_05870.

[Pyruvate oxidation, pyruvate => acetyl-CoA (module M00307, complete in this genome)]
(1) Pyruvate + Thiamin diphosphate => 2-(alpha-Hydroxyethyl)thiamine diphosphate. Pyruvate + Thiamin diphosphate <=> 2-(alpha-Hydroxyethyl)thiamine diphosphate + CO2 (R00014, EC 1.2.4.1). Catalysed by pyruvate dehydrogenase E1 component subunit alpha: BWZ22_04490; pyruvate dehydrogenase E1 component subunit beta: BWZ22_08790.
(2) 2-(alpha-Hydroxyethyl)thiamine diphosphate + Enzyme N6-(lipoyl)lysine <=> [Dihydrolipoyllysine-residue acetyltransferase] S-acetyldihydrolipoyllysine + Thiamin diphosphate (R03270, EC 1.2.4.1). Catalysed by pyruvate dehydrogenase E1 component subunit alpha: BWZ22_04490; pyruvate dehydrogenase E1 component subunit beta: BWZ22_08790.
(3) [Dihydrolipoyllysine-residue acetyltransferase] S-acetyldihydrolipoyllysine <=> Acetyl-CoA + Enzyme N6-(dihydrolipoyl)lysine. Acetyl-CoA + Enzyme N6-(dihydrolipoyl)lysine <=> CoA + [Dihydrolipoyllysine-residue acetyltransferase] S-acetyldihydrolipoyllysine (R02569, EC 2.3.1.12). Catalysed by pyruvate dehydrogenase E2 component (dihydrolipoyllysine-residue acetyltransferase): BWZ22_04485.
* Alternative to steps 1-3: Pyruvate => Acetyl-CoA. Pyruvate + CoA + NAD+ <=> Acetyl-CoA + CO2 + NADH + H+ (R00209, EC 1.2.1.104). Catalysed by pyruvate dehydrogenase E1 component subunit alpha: BWZ22_04490; pyruvate dehydrogenase E1 component subunit beta: BWZ22_08790; dihydrolipoyl dehydrogenase: BWZ22_12190, BWZ22_12555; pyruvate dehydrogenase E2 component (dihydrolipoyllysine-residue acetyltransferase): BWZ22_04485. Alternatively: 2 Reduced ferredoxin + Acetyl-CoA + CO2 + 2 H+ <=> 2 Oxidized ferredoxin + Pyruvate + CoA (R01196, EC 1.2.7.1). Catalysed by pyruvate-ferredoxin/flavodoxin oxidoreductase: BWZ22_06000. Alternatively: Pyruvate + CoA + Oxidized flavodoxin <=> Acetyl-CoA + CO2 + Reduced flavodoxin (R10866, EC 1.2.8.1). Catalysed by pyruvate-ferredoxin/flavodoxin oxidoreductase: BWZ22_06000.
(4) Enzyme N6-(dihydrolipoyl)lysine <=> Enzyme N6-(lipoyl)lysine. Enzyme N6-(dihydrolipoyl)lysine + NAD+ <=> Enzyme N6-(lipoyl)lysine + NADH + H+ (R07618, EC 1.8.1.4). Catalysed by dihydrolipoyl dehydrogenase: BWZ22_12190, BWZ22_12555.

[Glycolysis (Embden-Meyerhof pathway), glucose => pyruvate (module M00001, partly present)]
(1) alpha-D-Glucose => alpha-D-Glucose 6-phosphate. Reaction R01786 or R02189 or R09085. No gene is listed for this step.
(2) alpha-D-Glucose 6-phosphate <=> D-Fructose 6-phosphate (R13199, EC 5.3.1.9). Catalysed by glucose-6-phosphate isomerase: BWZ22_07965.
(3) D-Fructose 6-phosphate => D-Fructose 1,6-bisphosphate. ATP + D-Fructose 6-phosphate <=> ADP + D-Fructose 1,6-bisphosphate (R00756, EC 2.7.1.11). Catalysed by 6-phosphofructokinase 1: BWZ22_15850.
(4) D-Fructose 1,6-bisphosphate <=> Glycerone phosphate + D-Glyceraldehyde 3-phosphate. Reaction R01068 (BWZ22_11905), as in step 7 of module M00003.
(5) Glycerone phosphate <=> D-Glyceraldehyde 3-phosphate. Reaction R01015 (BWZ22_11490), as in step 6 of module M00003.
(6) D-Glyceraldehyde 3-phosphate <=> 3-Phospho-D-glyceroyl phosphate. Reaction R01061 (BWZ22_00165, BWZ22_11995, BWZ22_15845), as in step 5 of module M00003.
(7) 3-Phospho-D-glyceroyl phosphate <=> 3-Phospho-D-glycerate. Reaction R01512 (BWZ22_06905), as in step 4 of module M00003.
(8) 3-Phospho-D-glycerate <=> 2-Phospho-D-glycerate. Reaction R01518 (BWZ22_16340), as in step 3 of module M00003.
(9) 2-Phospho-D-glycerate <=> Phosphoenolpyruvate. Reaction R00658 (BWZ22_03445), as in step 2 of module M00003.
(10) Phosphoenolpyruvate => Pyruvate. ATP + Pyruvate <=> ADP + Phosphoenolpyruvate (R00200, EC 2.7.1.40). Catalysed by pyruvate kinase: BWZ22_06345.

[Further reactions]
* alpha-D-Glucose <=> beta-D-Glucose (R01602, EC 5.1.3.3). Catalysed by aldose 1-epimerase: BWZ22_02600.
* alpha-D-Glucose 6-phosphate <=> beta-D-Glucose 6-phosphate (R02739, EC 5.3.1.9). Catalysed by glucose-6-phosphate isomerase: BWZ22_07965.
* alpha-D-Glucose 6-phosphate <=> beta-D-Fructose 6-phosphate (R02740, EC 5.3.1.9). Catalysed by glucose-6-phosphate isomerase: BWZ22_07965.
* D-Glyceraldehyde 3-phosphate => 3-Phospho-D-glycerate. D-Glyceraldehyde 3-phosphate + NADP+ + H2O <=> 3-Phospho-D-glycerate + NADPH + H+ (R01058, EC 1.2.1.9). Catalysed by glyceraldehyde-3-phosphate dehydrogenase (NADP+): BWZ22_08965.
* Pyruvate <=> Phosphoenolpyruvate. ATP + Pyruvate + Orthophosphate <=> AMP + Phosphoenolpyruvate + Diphosphate (R00206, EC 2.7.9.1). Catalysed by pyruvate, orthophosphate dikinase: BWZ22_10985.
* Acetate => Acetyl-CoA. ATP + Acetate + CoA <=> AMP + Diphosphate + Acetyl-CoA (R00235, EC 6.2.1.1). Catalysed by acetyl-CoA synthetase: BWZ22_00975.
* Acetaldehyde <=> Acetate. Acetaldehyde + NAD+ + H2O <=> Acetate + NADH + H+ (R00710, EC 1.2.1.3). Catalysed by aldehyde dehydrogenase (NAD+): BWZ22_15170.
* D-Glucose 1-phosphate => alpha-D-Glucose. D-Glucose 1-phosphate + H2O <=> alpha-D-Glucose + Orthophosphate (R00947, EC 3.1.3.10). Catalysed by glucose-1-phosphatase: BWZ22_00105.
* D-Glucose 1-phosphate <=> alpha-D-Glucose 6-phosphate (R00959, EC 5.4.2.2). Catalysed by phosphoglucomutase: BWZ22_11085.

[Modules complete in this genome]
* Glycolysis, core module involving three-carbon compounds (M00002)
* Gluconeogenesis, oxaloacetate => fructose-6P (M00003)
* Pyruvate oxidation, pyruvate => acetyl-CoA (M00307)
